Organism: Helicobacter pylori 26695, genome GCF_000307795.1 (Campylobacterota); 6 of 8 orthologous groups of one pathway present.

- Zwf, Glucose-6-phosphate dehydrogenase (COG0364; EC 1.1.1.49): C694_RS05660 (WP_000883625.1, 425 aa)
  D-glucose 6-phosphate + NADP(+) = 6-phospho-D-glucono-1,5-lactone + NADPH + H(+)
- Pgl, 6-phosphogluconolactonase (COG0363; EC 3.1.1.31): C694_RS05665 (WP_000542222.1, 227 aa)
  6-phospho-D-glucono-1,5-lactone + H2O = 6-phospho-D-gluconate + H(+)
- Rpe, Ribulose-5-phosphate 3-epimerase (COG0036; EC 5.1.3.1): C694_RS07135 (WP_000861474.1, 217 aa)
  D-ribulose 5-phosphate = D-xylulose 5-phosphate
- RpiB, Ribose 5-phosphate isomerase B (COG0698; EC 5.3.1.6): C694_RS02965 (WP_001037678.1, 151 aa)
  aldehydo-D-ribose 5-phosphate = D-ribulose 5-phosphate
- TktA, Transketolase (COG0021; EC 2.2.1.1): C694_RS05595 (WP_001239827.1, 641 aa)
  D-sedoheptulose 7-phosphate + D-glyceraldehyde 3-phosphate = aldehydo-D-ribose 5-phosphate + D-xylulose 5-phosphate
- TalB, Transaldolase (COG0176; EC 2.2.1.2): C694_RS07700 (WP_001155041.1, 316 aa)
  D-sedoheptulose 7-phosphate + D-glyceraldehyde 3-phosphate = D-erythrose 4-phosphate + beta-D-fructose 6-phosphate
Not found in this genome: Gnd (COG0362), RpiA (COG0120)

Pathway or system: Pentose phosphate pathway.
